Cytoskeleton organisation > microtubular network > alpha-beta-Tubulin heterodimer
Quercus lobata, MapMan bin assignment (PLAZA 5.0)

Identifier: 20.1.1
Parent bin: Cytoskeleton organisation > microtubular network
Child terms with annotated genes: Cytoskeleton organisation > microtubular network > alpha-beta-Tubulin heterodimer > component alpha-Tubulin (7); Cytoskeleton organisation > microtubular network > alpha-beta-Tubulin heterodimer > component beta-Tubulin (9)

Cytoskeleton organisation > microtubular network > alpha-beta-Tubulin heterodimer > component alpha-Tubulin (7):
LOC115971185 LOC115960230 LOC115967493 LOC115994693 LOC115977455 LOC115953195 LOC115976850

Cytoskeleton organisation > microtubular network > alpha-beta-Tubulin heterodimer > component beta-Tubulin (9):
LOC115952706 LOC115954083 LOC115962209 LOC115962868 LOC115971286 LOC115974498 LOC115989726 TUB6 TUB7
